Glycosaminoglycan biosynthesis - keratan sulfate - Ahaetulla prasina (Asian vine snake)
KEGG pathway apri00533
Organism: Ahaetulla prasina (Asian vine snake) (Eukaryotes > Animals > Reptiles > Squamata)
The steps and any description are KEGG's general ones. This genome's genes are matched to them by orthology.
Class: Metabolism > Glycan biosynthesis and metabolism

## Genes
  FUT8 (131187497): alpha-(1,6)-fucosyltransferase [K00717; EC 2.4.1.68]
  B3GNT2 (131198206): N-acetyllactosaminide beta-1,3-N-acetylglucosaminyltransferase 2 [K00741; EC 2.4.1.149]
  ST3GAL1 (131194092): CMP-N-acetylneuraminate-beta-galactosamide- alpha-2,3-sialyltransferase 1 [K00780; EC 2.4.3.2, 2.4.3.4]
  ST3GAL3 (131194467): CMP-N-acetylneuraminate-beta-1,4-galactoside alpha-2,3-sialyltransferase isoform X1 [K00781; EC 2.4.3.6]
  CHST1 (131189020): carbohydrate sulfotransferase 1 [K01022; EC 2.8.2.21]
  ST3GAL2 (131184155): CMP-N-acetylneuraminate-beta-galactosamide- alpha-2,3-sialyltransferase 2 [K03368; EC 2.4.3.2, 2.4.3.4]
  CHST2 (131201232): carbohydrate 6-sulfotransferase 2 [K04745; EC 2.8.2.-]
  131184243: carbohydrate 6-sulfotransferase 4 [K04746; EC 2.8.2.-]
  131189543: uncharacterized protein LOC131189543 [K07966; EC 2.4.1.22, 2.4.1.90, 2.4.1.38, 2.4.1.-]
  B4GALT2 (131194080): beta-1,4-galactosyltransferase 2 isoform X1 [K07967; EC 2.4.1.22, 2.4.1.90, 2.4.1.38, 2.4.1.-]
  B4GALT3 (131186653): beta-1,4-galactosyltransferase 3 [K07968; EC 2.4.1.90, 2.4.1.38, 2.4.1.-]
  131199570: beta-1,4-galactosyltransferase 3-like [K07968; EC 2.4.1.90, 2.4.1.38, 2.4.1.-]
  131204495: beta-1,4-galactosyltransferase 3-like [K07968; EC 2.4.1.90, 2.4.1.38, 2.4.1.-]
  B4GALT4 (131199571): beta-1,4-galactosyltransferase 4 [K07969; EC 2.4.1.90, 2.4.1.275, 2.4.1.-]
  B3GNT7 (131201088): beta-1,3-N-acetylglucosaminyltransferase 7 [K09664; EC 2.4.1.-]
  131184441: carbohydrate 6-sulfotransferase 6 [K09671; EC 2.8.2.-]
